Organism: Izhakiella australiensis. Proteins placed by automatic annotation (unreviewed entries).

Sub-pathway: 5-aminolevulinate from L-glutamyl-tRNA(Glu)
Step 1 of 2: glutamyl-tRNA reductase (EC 1.2.1.70). Genes: hemA (BTJ39_04885, A0A1S8YQ65)
  (S)-4-amino-5-oxopentanoate + tRNA(Glu) + NADP(+) = L-glutamyl-tRNA(Glu) + NADPH + H(+) [RHEA:12344]
Step 2 of 2: glutamate-1-semialdehyde 2,1-aminomutase (EC 5.4.3.8). Genes: hemL (BTJ39_10680, A0A1S8YLK1)
  (S)-4-amino-5-oxopentanoate = 5-aminolevulinate [RHEA:14265]

Sub-pathway: coproporphyrinogen-III from 5-aminolevulinate
Step 1 of 4: porphobilinogen synthase (EC 4.2.1.24). Genes: BTJ39_18225 (A0A1S8YI20)
  2 5-aminolevulinate = porphobilinogen + 2 H2O + H(+) [RHEA:24064]
Step 2 of 4: hydroxymethylbilane synthase (EC 2.5.1.61). Genes: hemC (BTJ39_18045, A0A1S8YIL3)
  4 porphobilinogen + H2O = hydroxymethylbilane + 4 NH4(+) [RHEA:13185]
Step 3 of 4: uroporphyrinogen-III synthase (EC 4.2.1.75). Genes: BTJ39_18040 (A0A1S8YHZ2)
  hydroxymethylbilane = uroporphyrinogen III + H2O [RHEA:18965]
Step 4 of 4: uroporphyrinogen decarboxylase (EC 4.1.1.37). Genes: hemE (BTJ39_22780, A0A1S8Y922)
  uroporphyrinogen III + 4 H(+) = coproporphyrinogen III + 4 CO2 [RHEA:19865]

Sub-pathway: protoporphyrinogen-IX from coproporphyrinogen-III (AdoMet route)
Step 1 of 1: coproporphyrinogen dehydrogenase (EC 1.3.98.3). Genes: BTJ39_21025 (A0A1S8YDY1)
  coproporphyrinogen III + 2 S-adenosyl-L-methionine = protoporphyrinogen IX + 2 5'-deoxyadenosine + 2 L-methionine + 2 CO2 [RHEA:15425]

Sub-pathway: protoporphyrinogen-IX from coproporphyrinogen-III (O2 route)
Step 1 of 1: coproporphyrinogen oxidase (EC 1.3.3.3). Genes: hemF (BTJ39_15475, A0A1S8YJG2)
  coproporphyrinogen III + O2 + 2 H(+) = protoporphyrinogen IX + 2 CO2 + 2 H2O [RHEA:18257]

Sub-pathway: protoporphyrin-IX from protoporphyrinogen-IX
Step 1 of 1: protoporphyrinogen IX dehydrogenase (quinone) (EC 1.3.5.3). Genes: hemG (BTJ39_18270, A0A1S8YHT0)
  protoporphyrinogen IX + 3 a menaquinone = protoporphyrin IX + 3 a menaquinol [RHEA:27409]
  protoporphyrinogen IX + 3 a ubiquinone = protoporphyrin IX + 3 a ubiquinol [RHEA:63936]
  protoporphyrinogen IX + 3 a quinone = protoporphyrin IX + 3 a quinol [RHEA:65032]

Pathway: protoporphyrin-IX biosynthesis (porphyrin-containing compound metabolism) in Izhakiella australiensis.
